Pentose phosphate pathway in Limosilactobacillus reuteri subsp. reuteri

Class: Carbohydrate degradation. Proteins placed by automatic annotation (unreviewed entries).

Sub-pathway: D-ribulose 5-phosphate from D-glucose 6-phosphate (oxidative stage)
Step 1 of 3: glucose-6-phosphate dehydrogenase (NADP(+)) (EC 1.1.1.49); glucose-6-phosphate dehydrogenase [NAD(P)(+)] (EC 1.1.1.363). Genes: zwf (Lreu_1765, A5VMD0)
  D-glucose 6-phosphate + NADP(+) = 6-phospho-D-glucono-1,5-lactone + NADPH + H(+) [RHEA:15841]
Step 3 of 3: phosphogluconate dehydrogenase (NADP(+)-dependent, decarboxylating) (EC 1.1.1.44). Genes: Lreu_1766 (A5VMD1)
  6-phospho-D-gluconate + NADP(+) = D-ribulose 5-phosphate + CO2 + NADPH [RHEA:10116]
